Isopentenyl diphosphate biosynthesis via DXP pathway in Peribacillus simplex

Class: Isoprenoid biosynthesis. Proteins placed by automatic annotation (unreviewed entries).

Sub-pathway: isopentenyl diphosphate from 1-deoxy-D-xylulose 5-phosphate
Step 1 of 6: 1-deoxy-D-xylulose-5-phosphate reductoisomerase (EC 1.1.1.267). Genes: dxr (AS888_11080, A0A109MRR7)
  2-C-methyl-D-erythritol 4-phosphate + NADP(+) = 1-deoxy-D-xylulose 5-phosphate + NADPH + H(+) [RHEA:13717]
Step 2 of 6: 2-C-methyl-D-erythritol 4-phosphate cytidylyltransferase (EC 2.7.7.60). Genes: ispD (AS888_13715, A0A109N123)
  2-C-methyl-D-erythritol 4-phosphate + CTP + H(+) = 4-CDP-2-C-methyl-D-erythritol + diphosphate [RHEA:13429]
Step 3 of 6: 4-(cytidine 5'-diphospho)-2-C-methyl-D-erythritol kinase (EC 2.7.1.148). Genes: ipk (AS888_10250, A0A109MTF2)
  4-CDP-2-C-methyl-D-erythritol + ATP = 4-CDP-2-C-methyl-D-erythritol 2-phosphate + ADP + H(+) [RHEA:18437]
Step 4 of 6: 2-C-methyl-D-erythritol 2,4-cyclodiphosphate synthase (EC 4.6.1.12). Genes: ispF (AS888_13720, A0A109N129)
  4-CDP-2-C-methyl-D-erythritol 2-phosphate = 2-C-methyl-D-erythritol 2,4-cyclic diphosphate + CMP [RHEA:23864]
Step 5 of 6: (E)-4-hydroxy-3-methylbut-2-enyl-diphosphate synthase (flavodoxin) (EC 1.17.7.3). Genes: ispG (AS888_03810, A0A125QSG6)
  (2E)-4-hydroxy-3-methylbut-2-enyl diphosphate + oxidized [flavodoxin] + H2O + 2 H(+) = 2-C-methyl-D-erythritol 2,4-cyclic diphosphate + reduced [flavodoxin] [RHEA:43604]
Step 6 of 6: 4-hydroxy-3-methylbut-2-enyl diphosphate reductase (EC 1.17.7.4). Genes: ispH (AS888_03860, A0A109N1B1)
  dimethylallyl diphosphate + 2 oxidized [2Fe-2S]-[ferredoxin] + H2O = (2E)-4-hydroxy-3-methylbut-2-enyl diphosphate + 2 reduced [2Fe-2S]-[ferredoxin] + 2 H(+) [RHEA:24825]
  isopentenyl diphosphate + 2 oxidized [2Fe-2S]-[ferredoxin] + H2O = (2E)-4-hydroxy-3-methylbut-2-enyl diphosphate + 2 reduced [2Fe-2S]-[ferredoxin] + 2 H(+) [RHEA:24488]
